Biotin metabolism in Zygosaccharomyces rouxii
Subsystem of ecModel_batch_improved (Yeast-Species-GEMs, ec_Zygosaccharomyces_rouxii_GEM), a genome-scale metabolic model of Zygosaccharomyces rouxii. It holds 11 reactions and 6 genes.

reaction | equation | compartment | EC | gene rule | PMID
r_0109: acetyl-CoA carboxylase, reaction | acetyl-CoA + ATP + bicarbonate → ADP + H+ + malonyl-CoA + phosphate | cytoplasm | 6.3.4.14 | C5DXL1_ZYGRC and C5DVR9_ZYGRC | -
r_2145: 3-oxoacyl-ACP reductase (3-hydroxybutanoyl-ACP) | H+ + NADPH + acetoacetyl-ACP → NADP(+) + 3-hydroxybutanoyl-ACP | mitochondrion | 1.1.1.100 | C5E4J9_ZYGRC | -
r_2146: 3-oxoacyl-ACP reductase (3-hydroxyhexanoyl-ACP) | H+ + NADPH + 3-oxo-hexanoyl-ACP → NADP(+) + 3-hydroxyhexanoyl-ACP | mitochondrion | 1.1.1.100 | C5E4J9_ZYGRC | -
r_2147: 3-oxoacyl-ACP reductase (3-hydroxyoctanoyl-ACP) | H+ + NADPH + 3-oxo-octanoyl-ACP → NADP(+) + 3-hydroxyoctanoyl-ACP | mitochondrion | 1.1.1.100 | C5E4J9_ZYGRC | -
r_0146: adenosylmethionine-8-amino-7-oxononanoate transaminase | 8-amino-7-oxononanoate + S-adenosyl-L-methionine → 7,8-diaminononanoate + S-adenosyl-4-methylthio-2-oxobutanoate | cytoplasm | 2.6.1.62 | ZYRO0E00198g [C5E3U3_ZYGRC] or ZYRO0E00198g [C5E3U3_ZYGRC] or ZYRO0E00198g [C5E3U3_ZYGRC] | -
r_0335: dethiobiotin synthase | 7,8-diaminononanoate + ATP + carbon dioxide → ADP + dethiobiotin + 3 H+ + phosphate | cytoplasm | 6.3.3.3 | ZYRO0E00220g [C5E3U4_ZYGRC] or ZYRO0E00220g [C5E3U4_ZYGRC] or ZYRO0E00220g [C5E3U4_ZYGRC] | -
r_0229: biotin synthase | dethiobiotin + polysulphur → biotin + 2 H+ | cytoplasm | 2.8.1.6 | C5DUX9_ZYGRC | -
r_0230: biotin-[acetyl-CoA-carboxylase] ligase | ATP + biotin + H+ → biotinyl-5'-AMP + diphosphate | cytoplasm | 6.3.4.-, 6.3.4.10, 6.3.4.11, 6.3.4.15, 6.3.4.9 | C5DXL1_ZYGRC | -
r_0229_REV: biotin synthase (reversible) | biotin + 2 H+ → dethiobiotin + polysulphur | cytoplasm | 2.8.1.6 | C5DUX9_ZYGRC | -
r_0335_REV: dethiobiotin synthase (reversible) | ADP + dethiobiotin + 3 H+ + phosphate → 7,8-diaminononanoate + ATP + carbon dioxide | cytoplasm | 6.3.3.3 | ZYRO0E00220g [C5E3U4_ZYGRC] or ZYRO0E00220g [C5E3U4_ZYGRC] or ZYRO0E00220g [C5E3U4_ZYGRC] | -
r_0146_REV: adenosylmethionine-8-amino-7-oxononanoate transaminase (reversible) | 7,8-diaminononanoate + S-adenosyl-4-methylthio-2-oxobutanoate → 8-amino-7-oxononanoate + S-adenosyl-L-methionine | cytoplasm | 2.6.1.62 | ZYRO0E00198g [C5E3U3_ZYGRC] or ZYRO0E00198g [C5E3U3_ZYGRC] or ZYRO0E00198g [C5E3U3_ZYGRC] | -